Organism: Homo sapiens
Modification: phosphorylation
Evidence: text mining, prediction, high-throughput screens or automatic expansion of pathway diagrams; not curated as such by hand; the effect may be indirect

Proteins and sites reported downstream:
- BRAF: Thr599 [REACH, Reactome; PMID 15258589, 15467451]; Ser602 [REACH, Reactome, Sparser; PMID 15258589, 24089029]
- CAMKK1: Ser452 [PhosphoNetworks]
- CEBPB: Ser110 [NCI-PID; PMID 10995751, 12048245, 15878863]; Thr235 [NCI-PID; PMID 10995751, 12048245, 15878863]
- MAP3K1: Thr1400 [NCI-PID; PMID 16253996, 7600582, 8910292]; Thr1412 [NCI-PID; PMID 16253996, 7600582, 8910292]
- PIN1: Ser71 [REACH; PMID 25766872]
- PXN: Tyr118 [REACH, Sparser; PMID 22700880, 33407478]; Ser178 [REACH, Sparser; PMID 22700880, 25182764, 33407478]
- RAC1: Ser71 [RLIMS-P; PMID 16831194]

Upstream protein: MAP3K11
Protein name: Mitogen-activated protein kinase kinase kinase 11